Glycolysis in Flavobacterium succinicans

Class: Carbohydrate degradation. Proteins placed by automatic annotation (unreviewed entries).

Sub-pathway: D-glyceraldehyde 3-phosphate and glycerone phosphate from D-glucose
Step 2 of 4: glucose-6-phosphate isomerase (EC 5.3.1.9). Genes: pgi (FLB_20000, A0A199XQN1), pgi (SAMN05444143_101306, A0A1I4RCU8)
  alpha-D-glucose 6-phosphate = beta-D-fructose 6-phosphate [RHEA:11816]
Step 3 of 4: 6-phosphofructokinase (EC 2.7.1.11). Genes: pfkA (FLB_09900, A0A199XTP9), pfkA (SAMN05444143_106171, A0A1I4WHB0)
  beta-D-fructose 6-phosphate + ATP = beta-D-fructose 1,6-bisphosphate + ADP + H(+) [RHEA:16109]
Step 4 of 4: fructose-bisphosphate aldolase (EC 4.1.2.13). Genes: fbaA (FLB_17610, A0A199XRW2), SAMN05444143_101424 (A0A1I4RLY4)
  beta-D-fructose 1,6-bisphosphate = D-glyceraldehyde 3-phosphate + dihydroxyacetone phosphate [RHEA:14729]

Sub-pathway: D-glyceraldehyde 3-phosphate from glycerone phosphate
Step 1 of 1: triose-phosphate isomerase (EC 5.3.1.1). Genes: pgk (FLB_14770, A0A199XS22), tpiA (SAMN05444143_102247, A0A1I4TS73)
  D-glyceraldehyde 3-phosphate = dihydroxyacetone phosphate [RHEA:18585]

Sub-pathway: pyruvate from D-glyceraldehyde 3-phosphate
Step 2 of 5: phosphoglycerate kinase (EC 2.7.2.3). Genes: pgk (FLB_20760, A0A199XPX8), pgk (SAMN05444143_101244, A0A1I4R9A4)
  (2R)-3-phosphoglycerate + ATP = (2R)-3-phospho-glyceroyl phosphate + ADP [RHEA:14801]
Step 3 of 5: phosphoglycerate mutase (2,3-diphosphoglycerate-dependent) (EC 5.4.2.11); phosphoglycerate mutase (2,3-diphosphoglycerate-independent) (EC 5.4.2.12). Genes: gpmI (SAMN05444143_107132, A0A1I4WWK1)
  (2R)-2-phosphoglycerate = (2R)-3-phosphoglycerate [RHEA:15901]
Step 4 of 5: phosphopyruvate hydratase (EC 4.2.1.11). Genes: eno (FLB_23880, A0A199XP11), eno (SAMN05444143_101760, A0A1I4SBP0)
  (2R)-2-phosphoglycerate = phosphoenolpyruvate + H2O [RHEA:10164]
Step 5 of 5: pyruvate kinase (EC 2.7.1.40). Genes: pyk (FLB_19800, A0A199XQL3), SAMN05444143_10469 (A0A1I4V0L1)
  pyruvate + ATP = phosphoenolpyruvate + ADP + H(+) [RHEA:18157]
